# Chromatin organisation > nucleosome remodeling > SWI/SNF chromatin remodeling complexes > plant-specific components > component LFR

Organism: Setaria viridis
Source: MapMan bin assignment (PLAZA 5.0)

Genes assigned to this bin (1):
- LOC117859757 (armadillo repeat-containing protein LFR)

Identifier: 12.4.1.3.1
Parent bin: Chromatin organisation > nucleosome remodeling > SWI/SNF chromatin remodeling complexes > plant-specific components
